Organism: Planococcus maitriensis. Proteins placed by automatic annotation (unreviewed entries).

Other members. Genes: lspA (DP119_04925, A0A365KCI6)

Pathway: lipoprotein biosynthesis (signal peptide cleavage) (protein modification) in Planococcus maitriensis.
